Calvin cycle in Brunnivagina elsteri CCALA 953

Class: Carbohydrate biosynthesis. Proteins placed by automatic annotation (unreviewed entries).

Member: fructose-bisphosphatase (EC 3.1.3.11); sedoheptulose-bisphosphatase (EC 3.1.3.37). Genes: glpX (CK510_08880, A0A2A2TKX0)
  beta-D-fructose 1,6-bisphosphate + H2O = beta-D-fructose 6-phosphate + phosphate [RHEA:11064]
  D-sedoheptulose 1,7-bisphosphate + H2O = D-sedoheptulose 7-phosphate + phosphate [RHEA:17461]
